Pathway: Alcoholic liver disease - Echinops telfairi (small Madagascar hedgehog)
KEGG pathway etf04936
Organism: Echinops telfairi (small Madagascar hedgehog) (Eukaryotes > Animals > Mammals > other Eutheria)
Projected from a reference pathway through KEGG orthologs, so not all of it need apply to this organism.
Class: Human Diseases > Endocrine and metabolic disease

Alcoholic liver disease (ALD) refers to the damages to the liver and its functions due to alcohol overconsumption. It ranges from simple steatosis to steatohepatitis, cirrhosis, and even hepatocellular carcinoma. Alcohol consumption promotes liver inflammation by increasing the translocation of gut-derived endotoxins to the portal circulation and activating Kupffer cells to produce TNF-alpha through the LPS/Toll like receptor (TLR) 4 pathways. TNF-alpha induces hepatocellular damage. When alcohol intake is chronic and heavy, steatosis is caused via generation of acetaldehyde, reactive oxygen species (ROS) and ER stress. ROS inhibits key hepatic transcriptional regulators such as AMP-activated kinase (AMPK) and peroxisome proliferator-activated receptor alpha (PPAR-alpha), which are responsible for fatty acid oxidation and export via ACC and CPT-1. The blockade of AMPK also leads to overexpression of SREBP-1, resulting in an increase of de novo lipogenesis. Moreover, excessive intracellular ROS production induced by ethanol and its metabolite have a critical role in ethanol-induced apoptosis, which may be the critical process in the exacerbation of ALD. It is inferred that the apoptotic signal derived from ROS that was produced by NOX, is mainly transduced through the JNK and p38 MAPK pathways.

Interactions and regulation (reference wiring, genes placed by orthology)
  Key: -> activation, -| inhibition, => induced expression, =| repressed expression, --- binding, -+- dissociation, ..> indirect effect, -/- lost interaction, ... state change.
  C2 -> C3
  C3 -> C3AR1
  C3AR1 -> NFKB1/RELA (indirect effect)
  NFKB1/RELA -/- NFKBIA
  NFKB1/RELA => TNF; IL1B; IL6/123522712 [IL6]; IL12A/IL12B; CXCL8
  101645127 [C4] -> C3
  C5 -> C5AR1
  C5AR1 -> NFKB1/RELA (indirect effect)
  101652025 [CD14]/101652337 [CD14] -> TLR4
  TLR4 -> the complex of MYD88 + TIRAP
  Ethanol -> C1QA/C1QB/C1QC
  Ethanol -> IL17A (indirect effect)
  IL17A -> the complex of IL17RA + IL17RC
  the complex of IL17RA + IL17RC -> NFKBIA (indirect effect)
  the complex of LY96 + TLR4 -> TICAM1/115873309 [TRIF]
  TICAM1/115873309 [TRIF] -> the complex of TRAF3 + TRAF6
  MYD88 -> the complex of IRAK1 + IRAK4
  the complex of IRAK1 + IRAK4 -> TRAF6
  TRAF6 -> the complex of MAP3K7 + TAB1 + TAB2
  the complex of MAP3K7 + TAB1 + TAB2 -> CHUK/IKBKB/IKBKG (phosphorylation)
  CHUK/IKBKB/IKBKG phosphorylates NFKBIA
  TRAF3 -> the complex of TBK1 + IKBKE
  the complex of TBK1 + IKBKE -> IRF3 (phosphorylation)
  IRF3 => 101650862 [IFNA]; IFNB1
  NFKB1/RELA => 101648039 [CXCL1_2_3]/101647727 [CXCL1_2_3]
  TNF -> TNFRSF1A
  TNFRSF1A -> TRADD; the complex of RIPK1 + TRADD
  TNFRSF1A -> SREBF1 (indirect effect)
  TRADD -> CASP8
  CASP8 -> CASP3
  the complex of RIPK1 + TRADD -> the complex of MAP3K7 + TAB3 + TAB2
  the complex of MAP3K7 + TAB3 + TAB2 -> CHUK/IKBKB/IKBKG (phosphorylation)
  SREBF1 -> SREBF1 (indirect effect)
  SREBF1 => FASN; ACACA; SCD5/SCD; LPIN3/LPIN2/LPIN1
  TRA2B/TRA2A/101653697 [TRA2] -> LPIN3/LPIN2/LPIN1
  LPIN3/LPIN2/LPIN1 -> the complex of PPARA + PPARGC1A
  LPIN3/LPIN2/LPIN1 -| SREBF1
  the complex of PPARA + PPARGC1A => CPT1A; ACADVL; ACADM; ACOX1; FABP1
  ADIPOQ -> ADIPOR2/ADIPOR1
  ADIPOR2/ADIPOR1 -> Calcium cation (indirect effect)
  Calcium cation -> CAMKK2
  CAMKK2 -> PRKAA1 group (PRKAA1, PRKAA2, PRKAB1, PRKAB2, PRKAG3, PRKAG2, PRKAG1) (phosphorylation)
  PRKAA1 group -> PPARGC1A; MLYCD (phosphorylation)
  PRKAA1 group -| ACACB; ACACA (phosphorylation)
  PRKAA1 group -> NAD+
  PRKAA1 group -| SREBF1 (indirect effect)
  NAD+ -> SIRT1
  Ethanol -| ADIPOR2/ADIPOR1; PRKAA1 group (indirect effect)
  Ethanol -> NOX4
  NOX4 -> Reactive oxygen species
  Reactive oxygen species -| AKT2/AKT1/AKT3
  Reactive oxygen species -> MAP3K5; MAP2K3/MAP2K6; MAP3K14
  MAP3K5 -> MAP2K4/MAP2K7
  MAP2K4/MAP2K7 -> MAPK10/MAPK9/MAPK8 (phosphorylation)
  AKT2/AKT1/AKT3 -> CTNNB1 (phosphorylation)
  AKT2/AKT1/AKT3 -| GSK3B (phosphorylation)
  GSK3B -| CTNNB1 (phosphorylation)
  CTNNB1 -> TCF7 group (TCF7, TCF7L1, TCF7L2, LEF1)
  TCF7 group => CCND1
  MAP2K3/MAP2K6 -> MAPK13 group (MAPK13, MAPK14, MAPK11, MAPK12)
  MAP3K14 -> CHUK/IKBKB/IKBKG
  NFKBIA -/- RELA/NFKB1
  Acetaldehyde -| PRKAA1 group (indirect effect)
  Malonyl-CoA -| CPT1A/CPT1B/CPT1C
  Reactive oxygen species -| PRKAA1 group (indirect effect)

Genes
  C1QA (101646259): complement C1q subcomponent subunit A isoform X2 [K03986]
  C1QB (101638471): complement C1q subcomponent subunit B [K03987]
  C1QC (101646578): complement C1q subcomponent subunit C [K03988]
  C2 (101661223): complement C2 [K01332; EC 3.4.21.43]
  101645127: complement C4-A [K03989]
  C3 (101661246): complement C3 [K03990]
  C3AR1 (101639749): C3a anaphylatoxin chemotactic receptor [K04009]
  C5 (101651201): complement C5 [K03994]
  C5AR1 (101660270): C5a anaphylatoxin chemotactic receptor 1 [K04010]
  123522309: lipopolysaccharide-binding protein-like [K05399]
  LBP (101647583): lipopolysaccharide-binding protein [K05399]
  101652025: monocyte differentiation antigen CD14-like [K04391]
  101652337: monocyte differentiation antigen CD14-like [K04391]
  LY96 (101645681): lymphocyte antigen 96 [K05400]
  TLR4 (101660600): toll-like receptor 4 [K10160]
  TIRAP (101642196): toll/interleukin-1 receptor domain-containing adapter protein isoform X1 [K05403]
  MYD88 (101644448): myeloid differentiation primary response protein MyD88 [K04729]
  IRAK4 (101643108): interleukin-1 receptor-associated kinase 4 isoform X2 [K04733; EC 2.7.11.1]
  IRAK1 (101652271): interleukin-1 receptor-associated kinase 1 [K04730; EC 2.7.11.1]
  TRAF6 (101658809): TNF receptor-associated factor 6 [K03175; EC 2.3.2.27]
  TAB1 (101649684): TGF-beta-activated kinase 1 and MAP3K7-binding protein 1 [K04403]
  TAB2 (101642439): TGF-beta-activated kinase 1 and MAP3K7-binding protein 2 [K04404]
  MAP3K7 (101647452): mitogen-activated protein kinase kinase kinase 7 isoform X1 [K04427; EC 2.7.11.25]
  CHUK (101649582): inhibitor of nuclear factor kappa-B kinase subunit alpha [K04467; EC 2.7.11.10]
  IKBKB (101657011): inhibitor of nuclear factor kappa-B kinase subunit beta [K07209; EC 2.7.11.10]
  IKBKG (101648136): NF-kappa-B essential modulator isoform X1 [K07210]
  NFKBIA (101656238): NF-kappa-B inhibitor alpha [K04734]
  RELA (101663870): transcription factor p65 [K04735]
  NFKB1 (101662652): nuclear factor NF-kappa-B p105 subunit isoform X1 [K02580]
  TNF (101654642): tumor necrosis factor [K03156]
  IL1B (101639333): interleukin-1 beta [K04519]
  123522712: interleukin 6 [K05405]
  IL6 (101644240): interleukin-6 [K05405]
  IL12A (101641618): interleukin-12 subunit alpha [K05406]
  IL12B (101650484): interleukin-12 subunit beta [K05425]
  CXCL8 (101664548): interleukin-8 [K10030]
  TICAM1 (101649346): TIR domain-containing adapter molecule 1 [K05842]
  115873309: toll-like receptor adapter molecule 1 [K05842]
  TRAF3 (101663779): TNF receptor-associated factor 3 isoform X1 [K03174]
  IKBKE (101647812): inhibitor of nuclear factor kappa-B kinase subunit epsilon isoform X1 [K07211; EC 2.7.11.10]
  TBK1 (101649686): serine/threonine-protein kinase TBK1 [K05410; EC 2.7.11.10]
  IRF3 (101651495): interferon regulatory factor 3 isoform X1 [K05411]
  101650862: interferon alpha [K05414]
  IFNB1 (101650550): interferon beta [K05415]
  IL17A (101659356): interleukin-17A [K05489]
  IL17RA (101661739): interleukin-17 receptor A [K05164]
  IL17RC (101651757): interleukin-17 receptor C [K05166]
  101648039: C-X-C motif chemokine 1/2/3 [K05505]
  101647727: C-X-C motif chemokine 1/2/3 [K05505]
  TNFRSF1A (101657422): tumor necrosis factor receptor superfamily member 1A [K03158]
  TRADD (101643813): tumor necrosis factor receptor type 1-associated DEATH domain protein isoform X3 [K03171]
  CASP8 (101638051): caspase-8 [K04398; EC 3.4.22.61]
  CASP3 (101643856): caspase-3 isoform X1 [K02187; EC 3.4.22.56]
  RIPK1 (101652750): receptor-interacting serine/threonine-protein kinase 1 [K02861; EC 2.7.11.1]
  TAB3 (101640111): TGF-beta-activated kinase 1 and MAP3K7-binding protein 3 [K12793]
  SREBF1 (101643433): sterol regulatory element-binding protein 1 isoform X1 [K07197]
  FASN (101659135): fatty acid synthase [K00665; EC 2.3.1.85]
  ACACA (101648265): acetyl-CoA carboxylase 1 isoform X4 [K11262; EC 6.4.1.2, 6.3.4.14, 2.1.3.15]
  SCD5 (101638773): stearoyl-CoA desaturase 5 [K00507; EC 1.14.19.1]
  SCD (101638562): stearoyl-CoA desaturase [K00507; EC 1.14.19.1]
  LPIN3 (101651621): phosphatidate phosphatase LPIN3 [K15728; EC 3.1.3.4]
  LPIN2 (101638265): phosphatidate phosphatase LPIN2 isoform X2 [K15728; EC 3.1.3.4]
  LPIN1 (101647462): phosphatidate phosphatase LPIN1 isoform X1 [K15728; EC 3.1.3.4]
  SIRT1 (101655735): NAD-dependent protein deacetylase sirtuin-1 [K11411; EC 2.3.1.286]
  101653697: LOW QUALITY PROTEIN: transformer-2 protein homolog beta-like [K12897]
  TRA2B (101652127): transformer-2 protein homolog beta isoform X1 [K12897]
  TRA2A (101639631): transformer-2 protein homolog alpha isoform X1 [K12897]
  ADIPOQ (101642090): adiponectin [K07296]
  ADIPOR2 (101658062): adiponectin receptor protein 2 isoform X1 [K07297]
  ADIPOR1 (101638239): adiponectin receptor protein 1 [K07297]
  CAMKK2 (101640292): calcium/calmodulin-dependent protein kinase kinase 2 isoform X3 [K07359; EC 2.7.11.17]
  PRKAA1 (101642508): 5'-AMP-activated protein kinase catalytic subunit alpha-1 isoform X2 [K07198; EC 2.7.11.31]
  PRKAA2 (101659697): 5'-AMP-activated protein kinase catalytic subunit alpha-2 [K07198; EC 2.7.11.31]
  PRKAB1 (101657327): 5'-AMP-activated protein kinase subunit beta-1 [K07199]
  PRKAB2 (101649263): 5'-AMP-activated protein kinase subunit beta-2 isoform X1 [K07199]
  PRKAG3 (101662226): 5'-AMP-activated protein kinase subunit gamma-3 [K07200]
  PRKAG2 (101649172): 5'-AMP-activated protein kinase subunit gamma-2 [K07200]
  PRKAG1 (101647774): 5'-AMP-activated protein kinase subunit gamma-1 [K07200]
  FOXO1 (101661221): forkhead box protein O1 [K07201]
  FOXO3 (101659823): forkhead box protein O3 [K09408]
  PPARGC1A (101653353): peroxisome proliferator-activated receptor gamma coactivator 1-alpha isoform X1 [K07202]
  PPARA (101655834): peroxisome proliferator-activated receptor alpha [K07294]
  CPT1A (101653715): carnitine O-palmitoyltransferase 1, liver isoform [K08765; EC 2.3.1.21]
  ACADVL (101645138): very long-chain specific acyl-CoA dehydrogenase, mitochondrial [K09479; EC 1.3.8.9]
  ACADM (101660201): medium-chain specific acyl-CoA dehydrogenase, mitochondrial [K00249; EC 1.3.8.7]
  ACOX1 (101658492): peroxisomal acyl-coenzyme A oxidase 1 isoform X1 [K00232; EC 1.3.3.6]
  FABP1 (101642686): fatty acid-binding protein, liver [K08750]
  101664642: alcohol dehydrogenase E chain [K13951; EC 1.1.1.1]
  101658888: LOW QUALITY PROTEIN: alcohol dehydrogenase class-3 [K00121; EC 1.1.1.284, 1.1.1.1]
  101664016: alcohol dehydrogenase 6 [K13952; EC 1.1.1.1]
  ALDH2 (101657123): aldehyde dehydrogenase, mitochondrial [K00128; EC 1.2.1.3]
  ALDH3A2 (101658251): aldehyde dehydrogenase family 3 member A2 isoform X2 [K00128; EC 1.2.1.3]
  ALDH16A1 (101655463): aldehyde dehydrogenase family 16 member A1 [K00128; EC 1.2.1.3]
  ALDH1B1 (101655579): aldehyde dehydrogenase X, mitochondrial [K00128; EC 1.2.1.3]
  ALDH7A1 (101650276): alpha-aminoadipic semialdehyde dehydrogenase [K14085; EC 1.2.1.31, 1.2.1.8, 1.2.1.3]
  ALDH9A1 (101660372): 4-trimethylaminobutyraldehyde dehydrogenase [K00149; EC 1.2.1.47, 1.2.1.3]
  101646741: cytochrome P450 family 2 subfamily E1 [K07415; EC 1.14.14.-]
  ACACB (101664465): acetyl-CoA carboxylase 2 [K01946; EC 6.4.1.2, 6.3.4.14, 2.1.3.15]
  MLYCD (101664444): malonyl-CoA decarboxylase, mitochondrial [K01578; EC 4.1.1.9]
  CPT1B (101651337): carnitine O-palmitoyltransferase 1, muscle isoform [K19523; EC 2.3.1.21]
  CPT1C (101657954): carnitine O-palmitoyltransferase 1, brain isoform [K19524; EC 2.3.1.21]
  NOX4 (101663531): NADPH oxidase 4 [K21423; EC 1.6.3.-]
  AKT2 (101643102): RAC-beta serine/threonine-protein kinase [K04456; EC 2.7.11.1]
  AKT1 (101649881): RAC-alpha serine/threonine-protein kinase [K04456; EC 2.7.11.1]
  AKT3 (101655315): RAC-gamma serine/threonine-protein kinase isoform X1 [K04456; EC 2.7.11.1]
  GSK3B (101657537): glycogen synthase kinase-3 beta isoform X1 [K03083; EC 2.7.11.26]
  CTNNB1 (101656388): catenin beta-1 [K02105]
  TCF7 (101657040): transcription factor 7 isoform X2 [K02620]
  TCF7L1 (101655177): transcription factor 7-like 1 [K04490]
  TCF7L2 (101657493): transcription factor 7-like 2 isoform X1 [K04491]
  LEF1 (101645834): lymphoid enhancer-binding factor 1 [K04492]
  CCND1 (101657154): G1/S-specific cyclin-D1 [K04503]
  MAP3K5 (101645193): mitogen-activated protein kinase kinase kinase 5 [K04426; EC 2.7.11.25]
  MAP2K4 (101647011): dual specificity mitogen-activated protein kinase kinase 4 isoform X1 [K04430; EC 2.7.12.2]
  MAP2K7 (101663385): dual specificity mitogen-activated protein kinase kinase 7 isoform X1 [K04431; EC 2.7.12.2]
  MAPK10 (101654493): mitogen-activated protein kinase 10 isoform X1 [K04440; EC 2.7.11.24]
  MAPK9 (101653598): mitogen-activated protein kinase 9 isoform X1 [K04440; EC 2.7.11.24]
  MAPK8 (101645489): mitogen-activated protein kinase 8 isoform X1 [K04440; EC 2.7.11.24]
  MAP2K3 (101639675): dual specificity mitogen-activated protein kinase kinase 3 isoform X1 [K04432; EC 2.7.12.2]
  MAP2K6 (101643832): dual specificity mitogen-activated protein kinase kinase 6 isoform X2 [K04433; EC 2.7.12.2]
  MAPK13 (101657745): mitogen-activated protein kinase 13 [K04441; EC 2.7.11.24]
  MAPK14 (101656204): mitogen-activated protein kinase 14 isoform X1 [K04441; EC 2.7.11.24]
  MAPK11 (101653430): mitogen-activated protein kinase 11 [K04441; EC 2.7.11.24]
  MAPK12 (101653940): mitogen-activated protein kinase 12 isoform X1 [K04441; EC 2.7.11.24]
  MAP3K14 (101650553): mitogen-activated protein kinase kinase kinase 14 [K04466; EC 2.7.11.25]

Compounds on the reference map, across all species
NAD+; NADPH; NADP+; Acetyl-CoA; Acetate; Acyl-CoA; Calcium cation; Malonyl-CoA; Acetaldehyde; Ethanol; Reactive oxygen species

Related pathways
  Fatty acid biosynthesis; Fatty acid degradation; Biosynthesis of unsaturated fatty acids; Spliceosome; MAPK signaling pathway; NF-kappa B signaling pathway; AMPK signaling pathway; Apoptosis; Wnt signaling pathway; Complement and coagulation cascades; Toll-like receptor signaling pathway; IL-17 signaling pathway; TNF signaling pathway; Adipocytokine signaling pathway; Alcoholism; Hepatocellular carcinoma
